L-tryptophan biosynthesis in Pseudomonas kielensis

Class: Amino-acid biosynthesis. Proteins placed by automatic annotation (unreviewed entries).

Sub-pathway: L-tryptophan from chorismate
Step 1 of 5: anthranilate synthase (EC 4.1.3.27). Genes: trpE (H7995_06265, A0A7X1GBH9)
  chorismate + L-glutamine = anthranilate + pyruvate + L-glutamate + H(+) [RHEA:21732]
Step 2 of 5: anthranilate phosphoribosyltransferase (EC 2.4.2.18). Genes: trpD (H7995_06280, A0A7X1KWN4)
  N-(5-phospho-beta-D-ribosyl)anthranilate + diphosphate = 5-phospho-alpha-D-ribose 1-diphosphate + anthranilate [RHEA:11768]
Step 3 of 5: phosphoribosylanthranilate isomerase (EC 5.3.1.24). Genes: trpF (H7995_16495, A0A7X1GGY7)
  N-(5-phospho-beta-D-ribosyl)anthranilate = 1-(2-carboxyphenylamino)-1-deoxy-D-ribulose 5-phosphate [RHEA:21540]
Step 4 of 5: indole-3-glycerol-phosphate synthase (EC 4.1.1.48). Genes: trpC (H7995_06285, A0A7X1KWI4)
  1-(2-carboxyphenylamino)-1-deoxy-D-ribulose 5-phosphate + H(+) = (1S,2R)-1-C-(indol-3-yl)glycerol 3-phosphate + CO2 + H2O [RHEA:23476]
Step 5 of 5: tryptophan synthase (EC 4.2.1.20). Genes: trpB (H7995_18460, A0A7X1KYQ5), trpA (H7995_18465, A0A7X1KZA4)
  (1S,2R)-1-C-(indol-3-yl)glycerol 3-phosphate + L-serine = D-glyceraldehyde 3-phosphate + L-tryptophan + H2O [RHEA:10532]
